# Lipoic acid metabolism - Arthrobacter woluwensis
KEGG pathway aww00785
Organism: Arthrobacter woluwensis (Prokaryotes > Bacteria > Actinomycetota > Arthrobacter)
Genes are placed on KEGG's reference pathway by orthology. The organism may not use every step.
Only part of this genome's gene assignments is listed here.
Class: Metabolism > Metabolism of cofactors and vitamins

## Pyruvate oxidation, pyruvate => acetyl-CoA (module M00307, complete in this genome)
1) Pyruvate + Thiamin diphosphate => 2-(alpha-Hydroxyethyl)thiamine diphosphate. Pyruvate + Thiamin diphosphate <=> 2-(alpha-Hydroxyethyl)thiamine diphosphate + CO2 (R00014, EC 1.2.4.1). Catalysed by pyruvate dehydrogenase E1 component: aceE (G8758_07335), aceE (G8758_11585).
2) 2-(alpha-Hydroxyethyl)thiamine diphosphate + Enzyme N6-(lipoyl)lysine <=> [Dihydrolipoyllysine-residue acetyltransferase] S-acetyldihydrolipoyllysine + Thiamin diphosphate (R03270, EC 1.2.4.1). Catalysed by pyruvate dehydrogenase E1 component: aceE.
3) [Dihydrolipoyllysine-residue acetyltransferase] S-acetyldihydrolipoyllysine => Acetyl-CoA + Enzyme N6-(dihydrolipoyl)lysine. Acetyl-CoA + Enzyme N6-(dihydrolipoyl)lysine <=> CoA + [Dihydrolipoyllysine-residue acetyltransferase] S-acetyldihydrolipoyllysine (R02569, EC 2.3.1.12). Catalysed by pyruvate dehydrogenase E2 component (dihydrolipoyllysine-residue acetyltransferase): sucB (G8758_04075).
Alternative to steps 1-3: Pyruvate => Acetyl-CoA. Pyruvate + CoA + NAD+ <=> Acetyl-CoA + CO2 + NADH + H+ (R00209, EC 1.2.1.104). Catalysed by pyruvate dehydrogenase E1 component: aceE; dihydrolipoyl dehydrogenase: lpdA (G8758_04080); pyruvate dehydrogenase E2 component (dihydrolipoyllysine-residue acetyltransferase): sucB.
4) Enzyme N6-(dihydrolipoyl)lysine <=> Enzyme N6-(lipoyl)lysine. Enzyme N6-(dihydrolipoyl)lysine + NAD+ <=> Enzyme N6-(lipoyl)lysine + NADH + H+ (R07618, EC 1.8.1.4). Catalysed by dihydrolipoyl dehydrogenase: lpdA.

## Lipoic acid biosynthesis, plants and bacteria, octanoyl-ACP => dihydrolipoyl-E2/H (module M00881, complete in this genome)
1) Octanoyl-[acp] => [Lipoyl-carrier protein E2]-N6-octanoyl-L-lysine. Octanoyl-[acp] + Lipoyl-carrier protein E2 <=> [Lipoyl-carrier protein E2]-N6-octanoyl-L-lysine + Acyl-carrier protein (R12427, EC 2.3.1.181). Catalysed by lipoyl(octanoyl) transferase: lipB (G8758_04040).
2) [Lipoyl-carrier protein E2]-N6-octanoyl-L-lysine => Enzyme N6-(dihydrolipoyl)lysine. [Lipoyl-carrier protein E2]-N6-octanoyl-L-lysine + [Fe-S] cluster scaffold protein carrying a [4Fe-4S]2+ cluster + 2 S-Adenosyl-L-methionine + 2 Reduced [2Fe-2S] ferredoxin + 8 H+ <=> Enzyme N6-(dihydrolipoyl)lysine + [Fe-S] cluster scaffold protein + 2 Hydrogen sulfide + 4 Fe2+ + 2 L-Methionine + 2 5'-Deoxyadenosine + 2 Oxidized [2Fe-2S] ferredoxin (R12423, EC 2.8.1.8). Catalysed by lipoyl synthase: lipA (G8758_00370), lipA (G8758_04035).
3) From the substrate of step 1: Octanoyl-[acp] => [Glycine cleavage system H]-N6-octanoyl-L-lysine. Octanoyl-[acp] + Glycine cleavage system H <=> [Glycine cleavage system H]-N6-octanoyl-L-lysine + Acyl-carrier protein (R12428, EC 2.3.1.181). Catalysed by lipoyl(octanoyl) transferase: lipB.
4) [Glycine cleavage system H]-N6-octanoyl-L-lysine => Dihydrolipoylprotein. [Glycine cleavage system H]-N6-octanoyl-L-lysine + [Fe-S] cluster scaffold protein carrying a [4Fe-4S]2+ cluster + 2 S-Adenosyl-L-methionine + 2 Reduced [2Fe-2S] ferredoxin + 8 H+ <=> Dihydrolipoylprotein + [Fe-S] cluster scaffold protein + 2 Hydrogen sulfide + 4 Fe2+ + 2 L-Methionine + 2 5'-Deoxyadenosine + 2 Oxidized [2Fe-2S] ferredoxin (R12424, EC 2.8.1.8). Catalysed by lipoyl synthase: lipA.

## Glycine cleavage system (module M00621, complete in this genome)
1) Glycine + Lipoylprotein <=> [Protein]-S8-aminomethyldihydrolipoyllysine + CO2 (R03425, EC 1.4.4.2). Catalysed by glycine cleavage system P protein (glycine dehydrogenase): gcvP (G8758_00420).
2) [Protein]-S8-aminomethyldihydrolipoyllysine + Tetrahydrofolate <=> Dihydrolipoylprotein + 5,10-Methylenetetrahydrofolate + Ammonia (R04125, EC 2.1.2.10). Catalysed by glycine cleavage system T protein (aminomethyltransferase): gcvT (G8758_00425).
3) Dihydrolipoylprotein <=> Lipoylprotein. Dihydrolipoylprotein + NAD+ <=> Lipoylprotein + NADH + H+ (R03815, EC 1.8.1.4). Catalysed by dihydrolipoyl dehydrogenase: lpdA.
4) From the substrate of step 2: Glycine + Tetrahydrofolate => Ammonia + 5,10-Methylenetetrahydrofolate. Glycine + Tetrahydrofolate + NAD+ <=> 5,10-Methylenetetrahydrofolate + Ammonia + CO2 + NADH + H+ (R01221, EC 1.4.1.27). Catalysed by glycine cleavage system P protein (glycine dehydrogenase): gcvP; dihydrolipoyl dehydrogenase: lpdA; glycine cleavage system T protein (aminomethyltransferase): gcvT; glycine cleavage system H protein: gcvH (G8758_00380), gcvH (G8758_03630).

## Further reactions
Links Enzyme N6-(dihydrolipoyl)lysine + 2-Methylpropanoyl-CoA and [Dihydrolipoyllysine-residue (2-methylpropanoyl)transferase] S-(2-methylpropanoyl)dihydrolipoyllysine. 2-Methylpropanoyl-CoA + Enzyme N6-(dihydrolipoyl)lysine <=> CoA + [Dihydrolipoyllysine-residue (2-methylpropanoyl)transferase] S-(2-methylpropanoyl)dihydrolipoyllysine (R02662, EC 2.3.1.168). Catalysed by 2-oxoisovalerate dehydrogenase E2 component (dihydrolipoyl transacylase): G8758_02480.
Links Enzyme N6-(dihydrolipoyl)lysine + (S)-2-Methylbutanoyl-CoA and [Dihydrolipoyllysine-residue (2-methylpropanoyl)transferase] S-(2-methylbutanoyl)dihydrolipoyllysine. (S)-2-Methylbutanoyl-CoA + Enzyme N6-(dihydrolipoyl)lysine <=> CoA + [Dihydrolipoyllysine-residue (2-methylpropanoyl)transferase] S-(2-methylbutanoyl)dihydrolipoyllysine (R03174, EC 2.3.1.168). Catalysed by 2-oxoisovalerate dehydrogenase E2 component (dihydrolipoyl transacylase): G8758_02480.
Links Enzyme N6-(dihydrolipoyl)lysine + 3-Methylbutanoyl-CoA and [Dihydrolipoyllysine-residue (2-methylpropanoyl)transferase] S-(3-methylbutanoyl)dihydrolipoyllysine. 3-Methylbutanoyl-CoA + Enzyme N6-(dihydrolipoyl)lysine <=> CoA + [Dihydrolipoyllysine-residue (2-methylpropanoyl)transferase] S-(3-methylbutanoyl)dihydrolipoyllysine (R04097, EC 2.3.1.168). Catalysed by 2-oxoisovalerate dehydrogenase E2 component (dihydrolipoyl transacylase): G8758_02480.
2-Oxoglutarate + Thiamin diphosphate => 3-Carboxy-1-hydroxypropyl-ThPP. 2-Oxoglutarate + Thiamin diphosphate <=> 3-Carboxy-1-hydroxypropyl-ThPP + CO2 (R00621, EC 1.2.4.2). Catalysed by multifunctional 2-oxoglutarate metabolism enzyme: G8758_08355.
3-Carboxy-1-hydroxypropyl-ThPP + Enzyme N6-(lipoyl)lysine <=> [Dihydrolipoyllysine-residue succinyltransferase] S-succinyldihydrolipoyllysine + Thiamin diphosphate (R03316, EC 1.2.4.2). Catalysed by multifunctional 2-oxoglutarate metabolism enzyme: G8758_08355.
Links Thiamin diphosphate + 3-Methyl-2-oxobutanoic acid and 2-Methyl-1-hydroxypropyl-ThPP. 3-Methyl-2-oxobutanoic acid + Thiamin diphosphate <=> 2-Methyl-1-hydroxypropyl-ThPP + CO2 (R07599, EC 1.2.4.4). Catalysed by 2-oxoisovalerate dehydrogenase E1 component subunit alpha: pdhA (G8758_02470), pdhA (G8758_03365), pdhA (G8758_13460); 2-oxoisovalerate dehydrogenase E1 component subunit beta: G8758_02475, G8758_13455.
Links 2-Methyl-1-hydroxypropyl-ThPP + Enzyme N6-(lipoyl)lysine and Thiamin diphosphate + [Dihydrolipoyllysine-residue (2-methylpropanoyl)transferase] S-(2-methylpropanoyl)dihydrolipoyllysine. 2-Methyl-1-hydroxypropyl-ThPP + Enzyme N6-(lipoyl)lysine <=> [Dihydrolipoyllysine-residue (2-methylpropanoyl)transferase] S-(2-methylpropanoyl)dihydrolipoyllysine + Thiamin diphosphate (R07600, EC 1.2.4.4). Catalysed by 2-oxoisovalerate dehydrogenase E1 component subunit alpha: pdhA; 2-oxoisovalerate dehydrogenase E1 component subunit beta: G8758_02475, G8758_13455.
Links Thiamin diphosphate + 4-Methyl-2-oxopentanoate and 3-Methyl-1-hydroxybutyl-ThPP. 4-Methyl-2-oxopentanoate + Thiamin diphosphate <=> 3-Methyl-1-hydroxybutyl-ThPP + CO2 (R07601, EC 1.2.4.4). Catalysed by 2-oxoisovalerate dehydrogenase E1 component subunit alpha: pdhA; 2-oxoisovalerate dehydrogenase E1 component subunit beta: G8758_02475, G8758_13455.
Links 3-Methyl-1-hydroxybutyl-ThPP + Enzyme N6-(lipoyl)lysine and Thiamin diphosphate + [Dihydrolipoyllysine-residue (2-methylpropanoyl)transferase] S-(3-methylbutanoyl)dihydrolipoyllysine. 3-Methyl-1-hydroxybutyl-ThPP + Enzyme N6-(lipoyl)lysine <=> [Dihydrolipoyllysine-residue (2-methylpropanoyl)transferase] S-(3-methylbutanoyl)dihydrolipoyllysine + Thiamin diphosphate (R07602, EC 1.2.4.4). Catalysed by 2-oxoisovalerate dehydrogenase E1 component subunit alpha: pdhA; 2-oxoisovalerate dehydrogenase E1 component subunit beta: G8758_02475, G8758_13455.
Links Thiamin diphosphate + (S)-3-Methyl-2-oxopentanoic acid and 2-Methyl-1-hydroxybutyl-ThPP. (S)-3-Methyl-2-oxopentanoic acid + Thiamin diphosphate <=> 2-Methyl-1-hydroxybutyl-ThPP + CO2 (R07603, EC 1.2.4.4). Catalysed by 2-oxoisovalerate dehydrogenase E1 component subunit alpha: pdhA; 2-oxoisovalerate dehydrogenase E1 component subunit beta: G8758_02475, G8758_13455.
Links 2-Methyl-1-hydroxybutyl-ThPP + Enzyme N6-(lipoyl)lysine and Thiamin diphosphate + [Dihydrolipoyllysine-residue (2-methylpropanoyl)transferase] S-(2-methylbutanoyl)dihydrolipoyllysine. 2-Methyl-1-hydroxybutyl-ThPP + Enzyme N6-(lipoyl)lysine <=> [Dihydrolipoyllysine-residue (2-methylpropanoyl)transferase] S-(2-methylbutanoyl)dihydrolipoyllysine + Thiamin diphosphate (R07604, EC 1.2.4.4). Catalysed by 2-oxoisovalerate dehydrogenase E1 component subunit alpha: pdhA; 2-oxoisovalerate dehydrogenase E1 component subunit beta: G8758_02475, G8758_13455.
[Dihydrolipoyllysine-residue succinyltransferase] S-succinyldihydrolipoyllysine => Succinyl-CoA + Enzyme N6-(dihydrolipoyl)lysine. Succinyl-CoA + Enzyme N6-(dihydrolipoyl)lysine <=> CoA + [Dihydrolipoyllysine-residue succinyltransferase] S-succinyldihydrolipoyllysine (R02570, EC 2.3.1.61). Catalysed by multifunctional 2-oxoglutarate metabolism enzyme: G8758_08355.
(R)-Lipoate => Lipoyl-AMP. ATP + (R)-Lipoate <=> Diphosphate + Lipoyl-AMP (R07770, EC 6.3.1.20). Catalysed by lipoate---protein ligase: G8758_05940.
Octanoic acid => [Lipoyl-carrier protein E2]-N6-octanoyl-L-lysine. ATP + Octanoic acid + Lipoyl-carrier protein E2 <=> [Lipoyl-carrier protein E2]-N6-octanoyl-L-lysine + AMP + Diphosphate (R12429, EC 6.3.1.20). Catalysed by lipoate---protein ligase: G8758_05940.
(R)-Lipoate => Lipoylprotein. ATP + (R)-Lipoate + Glycine cleavage system H <=> Lipoylprotein + AMP + Diphosphate (R12433, EC 6.3.1.20). Catalysed by lipoate---protein ligase: G8758_05940.
Dihydrolipoate => Dihydrolipoyl-AMP. ATP + Dihydrolipoate <=> Dihydrolipoyl-AMP + Diphosphate (R12434). Catalysed by lipoate---protein ligase: G8758_05940.
(R)-Lipoate => Enzyme N6-(lipoyl)lysine. ATP + (R)-Lipoate + Lipoyl-carrier protein E2 <=> Enzyme N6-(lipoyl)lysine + AMP + Diphosphate (R12449, EC 6.3.1.20). Catalysed by lipoate---protein ligase: G8758_05940.

## Modules complete in this genome
Glycine cleavage system (M00621)
Pyruvate oxidation, pyruvate => acetyl-CoA (M00307)
Lipoic acid biosynthesis, plants and bacteria, octanoyl-ACP => dihydrolipoyl-E2/H (M00881)
